L-cysteine biosynthesis in Thermocatellispora tengchongensis

Class: Amino-acid biosynthesis. Proteins placed by automatic annotation (unreviewed entries).

Sub-pathway: L-cysteine from L-homocysteine and L-serine
Step 1 of 2: cystathionine beta-synthase (EC 4.2.1.22). Genes: HNP84_003826 (A0A840P9J2)
  L-homocysteine + L-serine = L,L-cystathionine + H2O [RHEA:10112]
